Protoheme biosynthesis in Microlunatus parietis

Class: Porphyrin-containing compound metabolism. Proteins placed by automatic annotation (unreviewed entries).

Member: coproporphyrinogen III oxidase (coproporphyrin-forming) (EC 1.3.3.15). Genes: BKA15_000168 (A0A7Y9I2P3)
  coproporphyrinogen III + 3 O2 = coproporphyrin III + 3 H2O2 [RHEA:43436]
Member: coproporphyrin ferrochelatase (EC 4.99.1.9). Genes: cpfC (BKA15_006848, A0A7Y9IET6)
  Fe-coproporphyrin III + 2 H(+) = coproporphyrin III + Fe(2+) [RHEA:49572]
